Pathway: Pentose phosphate pathway - Glycocaulis alkaliphilus
KEGG pathway gak00030
Organism: Glycocaulis alkaliphilus (Prokaryotes > Bacteria > Alphaproteobacteria > Glycocaulis)
The steps and any description are KEGG's general ones. This genome's genes are matched to them by orthology.
Only part of this genome's gene assignments is listed here.
Class: Metabolism > Carbohydrate metabolism

Pentose phosphate pathway, non-oxidative phase, fructose-6P => ribose-5P (module M00007, complete in this genome):
Step 1: D-Fructose 6-phosphate + D-Glyceraldehyde 3-phosphate <=> D-Erythrose 4-phosphate + D-Xylulose 5-phosphate (R01067, EC 2.2.1.1). Catalysed by transketolase: X907_2336.
Step 2: D-Erythrose 4-phosphate + D-Fructose 6-phosphate <=> Sedoheptulose 7-phosphate + D-Glyceraldehyde 3-phosphate. Sedoheptulose 7-phosphate + D-Glyceraldehyde 3-phosphate <=> D-Erythrose 4-phosphate + D-Fructose 6-phosphate (R08575, EC 2.2.1.2). Catalysed by transaldolase: X907_2349.
Step 3: Sedoheptulose 7-phosphate + D-Glyceraldehyde 3-phosphate <=> D-Ribose 5-phosphate + D-Xylulose 5-phosphate (R01641, EC 2.2.1.1). Catalysed by transketolase: X907_2336.
Step 4: D-Xylulose 5-phosphate <=> D-Ribulose 5-phosphate. D-Ribulose 5-phosphate <=> D-Xylulose 5-phosphate (R01529, EC 5.1.3.1). Catalysed by ribulose-phosphate 3-epimerase: X907_0328.
Step 5: D-Ribulose 5-phosphate <=> D-Ribose 5-phosphate. D-Ribose 5-phosphate <=> D-Ribulose 5-phosphate (R01056, EC 5.3.1.6). Catalysed by ribose 5-phosphate isomerase A: X907_2473.

Entner-Doudoroff pathway, glucose-6P => glyceraldehyde-3P + pyruvate (module M00008, complete in this genome):
Step 1: beta-D-Glucose 6-phosphate => D-Glucono-1,5-lactone 6-phosphate. beta-D-Glucose 6-phosphate + NADP+ <=> D-Glucono-1,5-lactone 6-phosphate + NADPH + H+ (R02736, EC 1.1.1.363, 1.1.1.49). Catalysed by glucose-6-phosphate 1-dehydrogenase: X907_1578.
Step 2: D-Glucono-1,5-lactone 6-phosphate => 6-Phospho-D-gluconate. D-Glucono-1,5-lactone 6-phosphate + H2O <=> 6-Phospho-D-gluconate (R02035, EC 3.1.1.31). Catalysed by 6-phosphogluconolactonase: X907_1579.
Step 3: 6-Phospho-D-gluconate => 2-Dehydro-3-deoxy-6-phospho-D-gluconate. 6-Phospho-D-gluconate <=> 2-Dehydro-3-deoxy-6-phospho-D-gluconate + H2O (R02036, EC 4.2.1.12). Catalysed by phosphogluconate dehydratase: X907_1580.
Step 4: 2-Dehydro-3-deoxy-6-phospho-D-gluconate <=> D-Glyceraldehyde 3-phosphate + Pyruvate (R05605, EC 4.1.2.14). Catalysed by 2-dehydro-3-deoxyphosphogluconate aldolase / (4S)-4-hydroxy-2-oxoglutarate aldolase: X907_1581.

Pentose phosphate pathway (Pentose phosphate cycle) (module M00004, partly present):
Step 1: beta-D-Glucose 6-phosphate => D-Glucono-1,5-lactone 6-phosphate. Reaction R02736 (X907_1578), as in step 1 of module M00008. Alternatively: beta-D-Glucose 6-phosphate + NAD+ <=> D-Glucono-1,5-lactone 6-phosphate + NADH + H+ (R10907, EC 1.1.1.363). Catalysed by glucose-6-phosphate 1-dehydrogenase: X907_1578.
Step 2: D-Glucono-1,5-lactone 6-phosphate => 6-Phospho-D-gluconate. Reaction R02035 (X907_1579), as in step 2 of module M00008.
Step 3: 6-Phospho-D-gluconate => D-Ribulose 5-phosphate. Reaction R01528 or R10221.
Step 4: D-Ribulose 5-phosphate <=> D-Xylulose 5-phosphate. Reaction R01529 (X907_0328), as in step 4 of module M00007.
Step 5: From the product of step 3: D-Ribulose 5-phosphate <=> D-Ribose 5-phosphate. Reaction R01056 (X907_2473), as in step 5 of module M00007.
Step 6: D-Ribose 5-phosphate + D-Xylulose 5-phosphate <=> Sedoheptulose 7-phosphate + D-Glyceraldehyde 3-phosphate. Reaction R01641 (X907_2336), as in step 3 of module M00007.
Step 7: Sedoheptulose 7-phosphate + D-Glyceraldehyde 3-phosphate <=> D-Erythrose 4-phosphate + D-Fructose 6-phosphate. Reaction R08575 (X907_2349), as in step 2 of module M00007.
Step 8: D-Erythrose 4-phosphate + D-Xylulose 5-phosphate <=> D-Fructose 6-phosphate + D-Glyceraldehyde 3-phosphate. Reaction R01067 (X907_2336), as in step 1 of module M00007.
Step 9: D-Fructose 6-phosphate <=> alpha-D-Glucose 6-phosphate. alpha-D-Glucose 6-phosphate <=> D-Fructose 6-phosphate (R13199, EC 5.3.1.9). Catalysed by glucose-6-phosphate isomerase: X907_2337.
Step 10: alpha-D-Glucose 6-phosphate <=> beta-D-Glucose 6-phosphate (R02739, EC 5.3.1.9). Catalysed by glucose-6-phosphate isomerase: X907_2337.

Further reactions:
* D-Fructose 1,6-bisphosphate <=> D-Glyceraldehyde 3-phosphate. D-Fructose 1,6-bisphosphate <=> Glycerone phosphate + D-Glyceraldehyde 3-phosphate (R01068, EC 4.1.2.13). Catalysed by fructose-bisphosphate aldolase, class I: X907_2654.
* D-Ribose 5-phosphate <=> 5-Phospho-alpha-D-ribose 1-diphosphate. ATP + D-Ribose 5-phosphate <=> AMP + 5-Phospho-alpha-D-ribose 1-diphosphate (R01049, EC 2.7.6.1). Catalysed by ribose-phosphate pyrophosphokinase: X907_0441.
* 2-Dehydro-3-deoxy-D-gluconate => 2-Dehydro-3-deoxy-6-phospho-D-gluconate. ATP + 2-Dehydro-3-deoxy-D-gluconate <=> ADP + 2-Dehydro-3-deoxy-6-phospho-D-gluconate (R01541, EC 2.7.1.45). Catalysed by 2-dehydro-3-deoxygluconokinase: X907_1595.
* D-Fructose 1,6-bisphosphate => D-Fructose 6-phosphate. D-Fructose 1,6-bisphosphate + H2O <=> D-Fructose 6-phosphate + Orthophosphate (R00762, EC 3.1.3.11). Catalysed by fructose-1,6-bisphosphatase II / sedoheptulose-1,7-bisphosphatase: X907_1817.
* alpha-D-Glucose 6-phosphate <=> beta-D-Fructose 6-phosphate (R02740, EC 5.3.1.9). Catalysed by glucose-6-phosphate isomerase: X907_2337.
* alpha-D-Ribose 1-phosphate <=> D-Ribose 5-phosphate (R01057, EC 5.4.2.2). Catalysed by phosphomannomutase / phosphoglucomutase: X907_0500, X907_0541.
* beta-D-Glucose <=> D-Glucono-1,5-lactone. beta-D-Glucose + NAD+ <=> D-Glucono-1,5-lactone + NADH + H+ (R01520, EC 1.1.1.47). Catalysed by glucose 1-dehydrogenase: X907_2639.
* beta-D-Glucose <=> D-Glucono-1,5-lactone. beta-D-Glucose + NADP+ <=> D-Glucono-1,5-lactone + NADPH + H+ (R01521, EC 1.1.1.47). Catalysed by glucose 1-dehydrogenase: X907_2639.

Modules complete in this genome:
* PRPP biosynthesis, ribose-5P => PRPP (M00005)
* Pentose phosphate pathway, non-oxidative phase, fructose-6P => ribose-5P (M00007)
* Entner-Doudoroff pathway, glucose-6P => glyceraldehyde-3P + pyruvate (M00008)
